Organism: Youngiibacter fragilis 232.1. Proteins placed by automatic annotation (unreviewed entries).

Member: phosphatidylglycerol--prolipoprotein diacylglyceryl transferase (EC 2.5.1.145). Genes: lgt (T472_0217310, V7I2C7), lgt (T472_0204720, V7I8V7)
  L-cysteinyl-[prolipoprotein] + a 1,2-diacyl-sn-glycero-3-phospho-(1'-sn-glycerol) = an S-1,2-diacyl-sn-glyceryl-L-cysteinyl-[prolipoprotein] + sn-glycerol 1-phosphate + H(+) [RHEA:56712]

Pathway: lipoprotein biosynthesis (diacylglyceryl transfer) (protein modification) in Youngiibacter fragilis 232.1.
